Organism: Setaria italica
Source: MapMan bin assignment (PLAZA 5.0)

Genes assigned to this bin (4):
Seita.2G109900, Seita.9G121200, Seita.5G358500, Seita.9G118800

MapMan bin: RNA processing > organelle machinery > RNA modification > C-to-U RNA editing > RNA editing factor (OZ)
Identifier: 16.11.3.3.3
Parent bin: RNA processing > organelle machinery > RNA modification > C-to-U RNA editing
